Organism: Cenchrus purpureus
Source: MapMan bin assignment (PLAZA 5.0)

Genes assigned to this bin (42):
GWHGAORA054498, GWHGAORA050918, GWHGAORA018145, GWHGAORA009701, GWHGAORA018144, GWHGAORA026148, GWHGAORA044172, GWHGAORA052408, GWHGAORA009703, GWHGAORA016414, GWHGAORA026255, GWHGAORA032201, GWHGAORA026253, GWHGAORA054515, GWHGAORA018136, GWHGAORA052406, GWHGAORA059354, GWHGAORA037338, GWHGAORA062888, GWHGAORA026748, GWHGAORA021637, GWHGAORA018135, GWHGAORA008914, GWHGAORA037346, GWHGAORA018137,
GWHGAORA059357, GWHGAORA054328, GWHGAORA003390, GWHGAORA015619, GWHGAORA029743, GWHGAORA047370, GWHGAORA054463, GWHGAORA054521, GWHGAORA018138, GWHGAORA054465, GWHGAORA012388, GWHGAORA054462, GWHGAORA054493, GWHGAORA054494, GWHGAORA054520, GWHGAORA026747, GWHGAORA032206

MapMan bin: Solute transport > carrier-mediated transport > MFS superfamily > phosphate transporter (PHT1)
Identifier: 24.2.2.6
Parent bin: Solute transport > carrier-mediated transport > MFS superfamily
